MapMan bin: Lipid metabolism > sphingolipid biosynthesis > serine C-palmitoyltransferase complex > catalytic subunit LCB2
Species: Solanum lycopersicum
Database: MapMan bin assignment (PLAZA 5.0)
Identifier: 5.4.1.2
Parent bin: Lipid metabolism > sphingolipid biosynthesis > serine C-palmitoyltransferase complex

Genes assigned to this bin (3):
- LOC101246439 (long chain base biosynthesis protein 2a-like)
- LOC101254177 (serine palmitoyltransferase)
- Solyc06g030590.3
